# Carotenoid biosynthesis - Halothiobacillus neapolitanus
KEGG pathway hna00906
Organism: Halothiobacillus neapolitanus (Prokaryotes > Bacteria > other Gammaproteobacteria > Halothiobacillus)
Genes are placed on KEGG's reference pathway by orthology. The organism may not use every step.
Class: Metabolism > Metabolism of terpenoids and polyketides

## Reactions
- Geranylgeranyl diphosphate => Prephytoene diphosphate. 2 Geranylgeranyl diphosphate <=> Diphosphate + Prephytoene diphosphate (R02065, EC 2.5.1.32). Catalysed by 15-cis-phytoene synthase: Hneap_1548.
- Prephytoene diphosphate => 15-cis-Phytoene. Prephytoene diphosphate <=> Diphosphate + 15-cis-Phytoene (R04218, EC 2.5.1.32). Catalysed by 15-cis-phytoene synthase: Hneap_1548.
- Prephytoene diphosphate => 15-cis-Phytoene. Prephytoene diphosphate <=> all-trans-Phytoene + Diphosphate (R07270, EC 2.5.1.32). Catalysed by 15-cis-phytoene synthase: Hneap_1548.
